Pathway: Carbon fixation pathways in prokaryotes - Candidatus Mycobacterium methanotrophicum
KEGG pathway mmeh00720
Organism: Candidatus Mycobacterium methanotrophicum (Prokaryotes > Bacteria > Actinomycetota > Mycobacterium)
Genes are placed on KEGG's reference pathway by orthology. The organism may not use every step.
Only part of this genome's gene assignments is listed here.
Class: Metabolism > Energy metabolism

Phosphate acetyltransferase-acetate kinase pathway, acetyl-CoA => acetate (module M00579, complete in this genome)
1. Acetyl-CoA <=> Acetyl phosphate. Acetyl-CoA + Orthophosphate <=> CoA + Acetyl phosphate (R00230, EC 2.3.1.8). Catalysed by phosphate acetyltransferase: pta (M5I08_21320).
2. Acetyl phosphate <=> Acetate. ATP + Acetate <=> ADP + Acetyl phosphate (R00315, EC 2.7.2.1). Catalysed by acetate kinase: M5I08_21325.

Reductive citrate cycle (Arnon-Buchanan cycle) (module M00173, partly present)
1. Acetyl-CoA => Pyruvate. 2 Reduced ferredoxin + Acetyl-CoA + CO2 + 2 H+ <=> 2 Oxidized ferredoxin + Pyruvate + CoA (R01196, EC 1.2.7.1, 1.2.7.11). Catalysed by 2-oxoglutarate/2-oxoacid ferredoxin oxidoreductase subunit alpha: M5I08_11125; 2-oxoglutarate/2-oxoacid ferredoxin oxidoreductase subunit beta: M5I08_11130; pyruvate-ferredoxin/flavodoxin oxidoreductase: nifJ (M5I08_10370). Alternatively: Pyruvate + CoA + Oxidized flavodoxin <=> Acetyl-CoA + CO2 + Reduced flavodoxin (R10866, EC 1.2.8.1). Catalysed by pyruvate-ferredoxin/flavodoxin oxidoreductase: nifJ.
2. Pyruvate => Phosphoenolpyruvate. ATP + Pyruvate + H2O <=> AMP + Phosphoenolpyruvate + Orthophosphate (R00199, EC 2.7.9.2). Catalysed by pyruvate, water dikinase: ppsA (M5I08_10385), ppsA (M5I08_19810). Alternatively: ATP + Pyruvate + Orthophosphate <=> AMP + Phosphoenolpyruvate + Diphosphate (R00206, EC 2.7.9.1). Catalysed by pyruvate, orthophosphate dikinase: M5I08_20275.
3. Phosphoenolpyruvate => Oxaloacetate. Orthophosphate + Oxaloacetate <=> H2O + Phosphoenolpyruvate + CO2 (R00345, EC 4.1.1.31). Catalysed by phosphoenolpyruvate carboxylase: ppc (M5I08_12500).
4. Oxaloacetate => (S)-Malate. Reaction R00342.
5. (S)-Malate <=> Fumarate. Reaction R01082.
6. Fumarate <=> Succinate. Quinone + Succinate <=> Hydroquinone + Fumarate (R02164, EC 1.3.5.1). Catalysed by succinate dehydrogenase iron-sulfur subunit: M5I08_08720, M5I08_23195; succinate dehydrogenase cytochrome b subunit: sdhC (M5I08_08735).
7. Succinate => Succinyl-CoA. ATP + Succinate + CoA <=> ADP + Orthophosphate + Succinyl-CoA (R00405, EC 6.2.1.5). Catalysed by succinyl-CoA synthetase alpha subunit: sucD (M5I08_07335); succinyl-CoA synthetase beta subunit: sucC (M5I08_07330).
8. Succinyl-CoA => 2-Oxoglutarate. 2 Reduced ferredoxin + Succinyl-CoA + CO2 + 2 H+ <=> 2 Oxidized ferredoxin + 2-Oxoglutarate + CoA (R01197, EC 1.2.7.11, 1.2.7.3). Catalysed by 2-oxoglutarate/2-oxoacid ferredoxin oxidoreductase subunit alpha: M5I08_11125; 2-oxoglutarate/2-oxoacid ferredoxin oxidoreductase subunit beta: M5I08_11130.
9. 2-Oxoglutarate => Isocitrate. Isocitrate + NADP+ <=> 2-Oxoglutarate + CO2 + NADPH + H+ (R00267, EC 1.1.1.42). Catalysed by isocitrate dehydrogenase: M5I08_08645.
10. Isocitrate => cis-Aconitate. Reaction R01900.
11. cis-Aconitate => Citrate. Reaction R01325.
12. Citrate => (3S)-Citryl-CoA. Reaction R01322.
13. (3S)-Citryl-CoA => Oxaloacetate + Acetyl-CoA. Reaction R00354.

Further reactions
* Acetyl-CoA => Malonyl-CoA. ATP + Acetyl-CoA + HCO3- <=> ADP + Orthophosphate + Malonyl-CoA (R00742, EC 6.4.1.2). Catalysed by acetyl-CoA carboxylase biotin carboxyl carrier protein: M5I08_09255.
* (R)-Methylmalonyl-CoA <=> Succinyl-CoA (R00833, EC 5.4.99.2). Catalysed by methylmalonyl-CoA mutase: mutA (M5I08_12835), scpA (M5I08_12840).
* Acetoacetyl-CoA => Acetyl-CoA. 2 Acetyl-CoA <=> CoA + Acetoacetyl-CoA (R00238, EC 2.3.1.9). Catalysed by acetyl-CoA C-acetyltransferase: M5I08_02075, M5I08_20045, M5I08_20695.
* Acetate => Acetyl-CoA. ATP + Acetate + CoA <=> AMP + Diphosphate + Acetyl-CoA (R00235, EC 6.2.1.1). Catalysed by acetyl-CoA synthetase: acs (M5I08_01375).

Modules complete in this genome
* Phosphate acetyltransferase-acetate kinase pathway, acetyl-CoA => acetate (M00579)
